Carbohydrate-active enzymes of one genome, by CAZy family (locus or protein name [GenBank protein]).
Glycoside Hydrolases (GH) in 65 proteins; GlycosylTransferases (GT) in 45 proteins; Polysaccharide Lyases (PL) in 8 proteins; Carbohydrate Esterases (CE) in 13 proteins; Auxiliary Activitys (AA) in 1 proteins; Carbohydrate-Binding Modules (CBM) in 29 proteins

GH1
  FLQ07_05005 [QEO05023.1]
  FLQ07_05135 [QEO05048.1]
  FLQ07_05250 [QEO05069.1]
  FLQ07_08205 [QEO05566.1]
  FLQ07_10445 [QEO08376.1]
  FLQ07_20110 [QEO07700.1]
GH3
  FLQ07_07130 [QEO05378.1]
GH3+CBM92+CBM6
  FLQ07_02145 [QEO04492.1]
GH4
  FLQ07_07950 [QEO05521.1]
  FLQ07_11045 [QEO06072.1]
  FLQ07_04650 [QEO04957.1]
  FLQ07_21610 [QEO07969.1]
GH5
  FLQ07_16450 [QEO07050.1]
  FLQ07_16445 [QEO07049.1]
GH5+CBM3
  FLQ07_17600 [QEO08445.1]
GH8
  FLQ07_13295 [QEO06475.1]
GH9+CBM3
  FLQ07_16435 [QEO07047.1]
GH11
  FLQ07_09165 [QEO05734.1]
GH12
  FLQ07_00890 [QEO04257.1]
GH13
  FLQ07_00875 [QEO04254.1]
  FLQ07_10755 (TreC) [QEO06018.1]
  FLQ07_09995 (AmyS) [QEO05878.1]
  FLQ07_10035 [QEO05886.1]
GH16
  FLQ07_23065 [QEO08234.1]
GH18
  FLQ07_10695 [QEO06007.1]
  FLQ07_07970 [QEO05524.1]
GH23
  FLQ07_18235 [QEO07366.1]
  FLQ07_23400 [QEO08523.1]
  FLQ07_13350 [QEO06485.1]
GH25+CBM50+CBM50
  FLQ07_11635 [QEO06168.1]
GH26
  FLQ07_10380 [QEO05951.1]
GH28
  FLQ07_01985 [QEO04461.1]
GH30
  FLQ07_02325 [QEO04528.1]
GH31
  FLQ07_17755 [QEO07273.1]
  FLQ07_02140 (YicI) [QEO04491.1]
GH32
  FLQ07_05040 [QEO05029.1]
  FLQ07_02710 [QEO04599.1]
  FLQ07_04295 [QEO04894.1]
GH32+CBM66
  FLQ07_21900 [QEO08015.1]
GH33
  FLQ07_01930 [QEO04450.1]
GH42
  FLQ07_05535 [QEO05121.1]
  FLQ07_14055 [QEO06609.1]
  FLQ07_08495 [QEO05618.1]
GH43
  FLQ07_13575 [QEO06527.1]
  FLQ07_05270 [QEO08325.1]
GH43+CBM6
  FLQ07_02330 [QEO04529.1]
GH43+CBM91
  FLQ07_11085 [QEO06080.1]
  FLQ07_21880 [QEO08012.1]
  FLQ07_11090 [QEO06081.1]
GH48
  FLQ07_16440 [QEO07048.1]
GH51
  FLQ07_22855 [QEO08196.1]
GH53
  FLQ07_05530 [QEO05120.1]
GH65
  FLQ07_10030 [QEO05885.1]
GH68
  FLQ07_02705 [QEO04598.1]
GH73
  FLQ07_03300 [QEO04708.1]
  FLQ07_11600 [QEO06161.1]
GH105
  FLQ07_00185 [QEO04147.1]
  FLQ07_14000 [QEO06602.1]
GH126
  FLQ07_05310 [QEO05079.1]
GH171
  FLQ07_07125 [QEO05377.1]
GT1
  FLQ07_08900 [QEO05692.1]
  FLQ07_10960 [QEO06056.1]
  FLQ07_16785 [QEO07110.1]
GT2
  FLQ07_05320 [QEO05081.1]
  FLQ07_10805 [QEO06027.1]
  FLQ07_18010 [QEO07324.1]
  FLQ07_04920 [QEO05009.1]
  FLQ07_04280 [QEO04892.1]
  FLQ07_11180 [QEO06099.1]
  FLQ07_02610 [QEO04579.1]
  FLQ07_02600 [QEO04577.1]
  FLQ07_03165 [QEO04685.1]
  FLQ07_03250 [QEO04700.1]
  FLQ07_02625 [QEO04582.1]
  FLQ07_05090 [QEO05039.1]
  FLQ07_03245 [QEO04699.1]
GT4
  FLQ07_02630 [QEO04583.1]
  FLQ07_17830 [QEO07288.1]
  FLQ07_21000 [QEO07865.1]
  FLQ07_00325 [QEO04175.1]
  FLQ07_03160 [QEO04684.1]
  FLQ07_02620 [QEO04581.1]
  FLQ07_03190 [QEO04689.1]
  FLQ07_19210 (BshA) [QEO08460.1]
GT4+GT2
  FLQ07_10800 [QEO06026.1]
GT5
  FLQ07_00505 (GlgA) [QEO04209.1]
GT8
  FLQ07_04530 [QEO04936.1]
GT26
  FLQ07_03290 [QEO04706.1]
GT28
  FLQ07_15740 (MurG) [QEO06918.1]
  FLQ07_18935 [QEO07491.1]
  FLQ07_00810 [QEO04242.1]
GT35
  FLQ07_00500 [QEO04208.1]
GT51
  FLQ07_19135 [QEO07526.1]
  FLQ07_01010 [QEO04278.1]
  FLQ07_12510 [QEO06329.1]
  FLQ07_04105 [QEO04858.1]
GT119
  FLQ07_04340 [QEO04903.1]
  FLQ07_04345 [QEO04904.1]
  FLQ07_15735 (SpovE) [QEO06917.1]
  FLQ07_09970 (FtsW) [QEO05873.1]
  FLQ07_15555 [QEO06881.1]
  FLQ07_09965 (RodA) [QEO05872.1]
GT122
  FLQ07_02615 [QEO04580.1]
GTnc
  FLQ07_10795 [QEO06025.1]
PL1
  FLQ07_23015 [QEO08224.1]
  FLQ07_04795 [QEO04986.1]
  FLQ07_14160 [QEO06625.1]
PL3
  FLQ07_02875 [QEO04629.1]
PL9
  FLQ07_17640 [QEO07258.1]
PL11
  FLQ07_14025 [QEO08401.1]
  FLQ07_14040 [QEO06607.1]
PL26
  FLQ07_14060 [QEO06610.1]
CE4
  FLQ07_19545 [QEO07599.1]
  FLQ07_07070 (PdaB) [QEO05372.1]
  FLQ07_09990 [QEO05877.1]
  FLQ07_10905 (PdaA) [QEO08379.1]
  FLQ07_16510 [QEO07062.1]
CE7
  FLQ07_08165 [QEO05558.1]
CE8
  FLQ07_01910 [QEO04447.1]
CE9
  FLQ07_05845 (NagA) [QEO05174.1]
CE12
  FLQ07_14035 [QEO08402.1]
  FLQ07_04715 [QEO04970.1]
  FLQ07_14050 [QEO06608.1]
  FLQ07_14010 [QEO06604.1]
CE14
  FLQ07_19215 (Bshb1) [QEO08461.1]
AA10
  FLQ07_08870 [QEO05686.1]
CBM34+GH13
  FLQ07_10005 [QEO05880.1]
CBM48+GH13
  FLQ07_00520 (GlgB) [QEO04212.1]
CBM50
  FLQ07_09700 [QEO05826.1]
  FLQ07_22375 (SafA) [QEO08105.1]
  FLQ07_15160 [QEO06804.1]
  FLQ07_19490 [QEO08465.1]
  FLQ07_22525 [QEO08134.1]
  FLQ07_20640 [QEO07801.1]
  FLQ07_13855 [QEO06575.1]
CBM50+CBM50
  FLQ07_12045 [QEO06245.1]
  FLQ07_13695 [QEO06546.1]
  FLQ07_18285 [QEO07375.1]
  FLQ07_19525 [QEO07595.1]
CBM50+CBM50+CBM50+CBM50
  FLQ07_18590 [QEO07426.1]
CBM50+CBM50+GH18
  FLQ07_06130 [QEO05222.1]
  FLQ07_16805 [QEO07114.1]
CBM63
  FLQ07_18630 [QEO07433.1]
CBM68+CBM48+GH13
  FLQ07_00070 (PulA) [QEO04127.1]

Name of this entry: Bacillus paralicheniformis A4-3.